Lipoprotein biosynthesis (diacylglyceryl transfer) in Erwinia billingiae Eb661

Class: Protein modification. Proteins placed by automatic annotation (unreviewed entries).

Member: phosphatidylglycerol--prolipoprotein diacylglyceryl transferase (EC 2.5.1.145). Genes: lgt (EbC_35840, D8MWA8)
  L-cysteinyl-[prolipoprotein] + a 1,2-diacyl-sn-glycero-3-phospho-(1'-sn-glycerol) = an S-1,2-diacyl-sn-glyceryl-L-cysteinyl-[prolipoprotein] + sn-glycerol 1-phosphate + H(+) [RHEA:56712]
